Biotin metabolism in Rattus norvegicus
Subsystem of Rat-GEM, a genome-scale metabolic model of Rattus norvegicus, version 2.1.0. It holds 12 reactions and 2 genes.

- biocytin + H2O => biotin + lysine in the nucleus. N6-D-Biotinyl-L-lysine amidohydrolase (EC 3.5.1.12), encoded by Btd.
- biocytin + H2O => biotin + lysine in the extracellular. N6-D-Biotinyl-L-lysine amidohydrolase (EC 3.5.1.12), encoded by Btd.
- [apocarboxylase] + lysine => apoC-lys + H+ + H2O in the mitochondria. Apocarboxylase Formation, Mitochondrial, no gene assigned.
- apoC-lys + biotinyl-5-AMP => AMP + apoC-lys_btn + H+ in the mitochondria. Holocarboxylase Synthestase (Biotin Protein Ligase), Mitochondrial (EC 3.5.1.12), encoded by Hlcs.
- apoC-lys_btn + H2O => [apocarboxylase] + biocytin in the mitochondria. Proteolysis of ApoC-Lys-Biotin, Mitochondrial, no gene assigned.
- biocytin + H2O => biotin + lysine in the mitochondria. Biotinidase (Biotin), Mitochondrial (EC 3.5.1.12), encoded by Btd. PMID 12459313, 15059618.
- ATP + biotin + H+ => biotinyl-5-AMP + PPi in the mitochondria. biotin-[acetyl-CoA-carboxylase] ligase, mitochondrial (EC 6.3.4.15), encoded by Hlcs. PMID 12459313, 7842009.
- biocytin + H2O => biotin + lysine in the cytosol. N6-D-Biotinyl-L-lysine amidohydrolase (EC 3.5.1.12), encoded by Btd.
- ATP + biotin + H+ => biotinyl-5-AMP + PPi in the cytosol. biotin:CoA ligase (AMP-forming) (EC 6.3.4.9, 6.3.4.10, 6.3.4.11, 6.3.4.15), encoded by Hlcs.
- apoC-lys + biotinyl-5-AMP => AMP + apoC-lys_btn + H+ in the cytosol. Biotinyl-5'-AMP:apo-[carboxylase] ligase (AMP-forming) (EC 6.3.4.9, 6.3.4.10, 6.3.4.11, 6.3.4.15), encoded by Hlcs.
- apoC-lys_btn + H2O => [apocarboxylase] + biocytin in the cytosol. apoC-lys_btn hydrolysis (EC 3.4.-.-), no gene assigned.
- [apocarboxylase] + lysine => apoC-lys + H+ + H2O in the cytosol. [apocarboxylase] to apoC-lys conversion, no gene assigned.

Genes: Hlcs, Btd